Pyruvate metabolism - Cutibacterium granulosum
KEGG pathway cgrn00620
Organism: Cutibacterium granulosum (Prokaryotes > Bacteria > Actinomycetota > Cutibacterium)
Genes are placed on KEGG's reference pathway by orthology. The organism may not use every step.
Class: Metabolism > Carbohydrate metabolism

## Pyruvate oxidation, pyruvate => acetyl-CoA (module M00307, complete in this genome)
1) Pyruvate + Thiamin diphosphate => 2-(alpha-Hydroxyethyl)thiamine diphosphate. Reaction R00014. No gene is listed for this step.
2) 2-(alpha-Hydroxyethyl)thiamine diphosphate + Enzyme N6-(lipoyl)lysine => [Dihydrolipoyllysine-residue acetyltransferase] S-acetyldihydrolipoyllysine + Thiamin diphosphate. Reaction R03270. No gene is listed for this step.
3) [Dihydrolipoyllysine-residue acetyltransferase] S-acetyldihydrolipoyllysine <=> Acetyl-CoA + Enzyme N6-(dihydrolipoyl)lysine. Acetyl-CoA + Enzyme N6-(dihydrolipoyl)lysine <=> CoA + [Dihydrolipoyllysine-residue acetyltransferase] S-acetyldihydrolipoyllysine (R02569, EC 2.3.1.12). Catalysed by pyruvate dehydrogenase E2 component (dihydrolipoyllysine-residue acetyltransferase): dlaT (4412665_00987).
- Alternative to steps 1-3: Pyruvate => Acetyl-CoA. Pyruvate + CoA + NAD+ <=> Acetyl-CoA + CO2 + NADH + H+ (R00209, EC 1.2.1.104). Catalysed by dihydrolipoyl dehydrogenase: lpd (4412665_01290); pyruvate dehydrogenase E2 component (dihydrolipoyllysine-residue acetyltransferase): dlaT. Alternatively: 2 Reduced ferredoxin + Acetyl-CoA + CO2 + 2 H+ <=> 2 Oxidized ferredoxin + Pyruvate + CoA (R01196, EC 1.2.7.1, 1.2.7.11). Catalysed by 2-oxoglutarate/2-oxoacid ferredoxin oxidoreductase subunit alpha: 4412665_00082; 2-oxoglutarate/2-oxoacid ferredoxin oxidoreductase subunit beta: 4412665_00083; pyruvate-ferredoxin/flavodoxin oxidoreductase: porA (4412665_00537). Alternatively: Pyruvate + CoA + Oxidized flavodoxin <=> Acetyl-CoA + CO2 + Reduced flavodoxin (R10866, EC 1.2.8.1). Catalysed by pyruvate-ferredoxin/flavodoxin oxidoreductase: porA.
4) Enzyme N6-(dihydrolipoyl)lysine <=> Enzyme N6-(lipoyl)lysine. Enzyme N6-(dihydrolipoyl)lysine + NAD+ <=> Enzyme N6-(lipoyl)lysine + NADH + H+ (R07618, EC 1.8.1.4). Catalysed by dihydrolipoyl dehydrogenase: lpd.

## Further reactions
- Pyruvate <=> Phosphoenolpyruvate. ATP + Pyruvate + Orthophosphate <=> AMP + Phosphoenolpyruvate + Diphosphate (R00206, EC 2.7.9.1). Catalysed by pyruvate, orthophosphate dikinase: ppdK (4412665_00662).
- Oxaloacetate <=> (S)-Malate. (S)-Malate + NAD+ <=> Oxaloacetate + NADH + H+ (R00342, EC 1.1.1.37). Catalysed by malate dehydrogenase: mdh (4412665_00730).
- Phosphoenolpyruvate => Pyruvate. ATP + Pyruvate <=> ADP + Phosphoenolpyruvate (R00200, EC 2.7.1.40). Catalysed by pyruvate kinase: pyk (4412665_01766).
- (S)-Malate <=> Pyruvate. (S)-Malate + NAD+ <=> Pyruvate + CO2 + NADH + H+ (R00214, EC 1.1.1.38). Catalysed by malate dehydrogenase (oxaloacetate-decarboxylating): maeA (4412665_01012).
- Pyruvate => Acetate. Pyruvate + Ubiquinone + H2O <=> Acetate + Ubiquinol + CO2 (R03145, EC 1.2.5.1). Catalysed by pyruvate dehydrogenase (quinone): poxB (4412665_01572).
- Acetate <=> Acetyl-CoA. Succinyl-CoA + Acetate <=> Acetyl-CoA + Succinate (R10343, EC 2.8.3.18). Catalysed by succinyl-CoA:acetate CoA-transferase: scpC_1 (4412665_00653).
- Acetyl-CoA => Malonyl-CoA. ATP + Acetyl-CoA + HCO3- <=> ADP + Orthophosphate + Malonyl-CoA (R00742, EC 6.4.1.2). Catalysed by acetyl-CoA/propionyl-CoA/long-chain acyl-CoA carboxylase, biotin carboxylase, biotin carboxyl carrier protein: accC (4412665_01721).
- (R)-Lactate => Pyruvate. (R)-Lactate + Acceptor <=> Pyruvate + Reduced acceptor (R00297, EC 1.1.99.6). Catalysed by D-lactate dehydrogenase: 4412665_01759.
- Phosphoenolpyruvate => Pyruvate. Nucleoside triphosphate + Pyruvate <=> NDP + Phosphoenolpyruvate (R02320, EC 2.7.1.40). Catalysed by pyruvate kinase: pyk.
- Oxaloacetate <=> Phosphoenolpyruvate. Diphosphate + Oxaloacetate <=> Orthophosphate + Phosphoenolpyruvate + CO2 (R00346, EC 4.1.1.38). Catalysed by phosphoenolpyruvate carboxykinase (diphosphate): 4412665_01276.
- (S)-Malate <=> Fumarate. (S)-Malate <=> Fumarate + H2O (R01082, EC 4.2.1.2). Catalysed by fumarate hydratase, class II: fumC-1 (4412665_00396).
- (S)-Lactate <=> Pyruvate. (S)-Lactate + NAD+ <=> Pyruvate + NADH + H+ (R00703, EC 1.1.1.27). Catalysed by L-lactate dehydrogenase: ldh (4412665_00429), ldh2 (4412665_01011).
- Ethanol <=> Acetaldehyde. Ethanol + NADP+ <=> Acetaldehyde + NADPH + H+ (R00746, EC 1.1.1.2). Catalysed by alcohol dehydrogenase (NADP+): adhC2 (4412665_01255).
- (R)-S-Lactoylglutathione => (R)-Lactate. (R)-S-Lactoylglutathione + H2O <=> Glutathione + (R)-Lactate (R01736, EC 3.1.2.6). Catalysed by hydroxyacylglutathione hydrolase: 4412665_01341.

## Compounds on the reference map, across all species
Pyruvate; Acetyl-CoA; Acetate; Oxaloacetate; Succinate; Formate; Thiamin diphosphate; Phosphoenolpyruvate; Malonyl-CoA; Acetaldehyde; Fumarate; (S)-Malate; (S)-Lactate; Acetyl phosphate; (R)-Lactate; Acetoacetyl-CoA; (S)-Lactaldehyde; Ethanol; Methylglyoxal; (R)-Lactaldehyde; (R)-2-Hydroxybutane-1,2,4-tricarboxylate; (R)-2-Ethylmalate; alpha-Isopropylmalate; Acetylenedicarboxylate; (R)-S-Lactoylglutathione; 2-Hydroxyethylenedicarboxylate; 2-(alpha-Hydroxyethyl)thiamine diphosphate; Acetyl adenylate; 2-Propylmalate; Enzyme N6-(lipoyl)lysine; Enzyme N6-(dihydrolipoyl)lysine; [Dihydrolipoyllysine-residue acetyltransferase] S-acetyldihydrolipoyllysine

## Modules complete in this genome
- Pyruvate oxidation, pyruvate => acetyl-CoA (M00307)

## Related pathways
- Glycolysis / Gluconeogenesis; Citrate cycle (TCA cycle); Fatty acid biosynthesis; Alanine, aspartate and glutamate metabolism; Glycine, serine and threonine metabolism; Valine, leucine and isoleucine biosynthesis; Lysine biosynthesis; Glyoxylate and dicarboxylate metabolism; Propanoate metabolism; Butanoate metabolism; Nicotinate and nicotinamide metabolism
